Protein glycosylation in Macaca fascicularis

Class: Protein modification. Proteins placed by automatic annotation (unreviewed entries).

Member: alpha-1,3-mannosyl-glycoprotein 2-beta-N-acetylglucosaminyltransferase (EC 2.4.1.101). Genes: ENSMFAG00000050835.1 (A0A7N9I9K7)
  N(4)-(alpha-D-Man-(1->3)-[alpha-D-Man-(1->3)-[alpha-D-Man-(1->6)]-alpha-D-Man-(1->6)]-beta-D-Man-(1->4)-beta-D-GlcNAc-(1->4)-beta-D-GlcNAc)-L-asparaginyl-[protein] (N-glucan mannose isomer 5A1,2) + UDP-N-acetyl-alpha-D-glucosamine = N(4)-{beta-D-GlcNAc-(1->2)-alpha-D-Man-(1->3)-[alpha-D-Man-(1->3)-[alpha-D-Man-(1->6)]-alpha-D-Man-(1->6)]-beta-D-Man-(1->4)-beta-D-GlcNAc-(1->4)-beta-D-GlcNAc}-L-asparaginyl-[protein] + UDP + H(+) [RHEA:11456]
Member: alpha-1,3-mannosyl-glycoprotein 2-beta-N-acetylglucosaminyltransferase (EC 2.4.1.101). Genes: ENSMFAG00000000070.2 (A0A7N9CFQ5)
  N(4)-(alpha-D-Man-(1->3)-[alpha-D-Man-(1->3)-[alpha-D-Man-(1->6)]-alpha-D-Man-(1->6)]-beta-D-Man-(1->4)-beta-D-GlcNAc-(1->4)-beta-D-GlcNAc)-L-asparaginyl-[protein] (N-glucan mannose isomer 5A1,2) + UDP-N-acetyl-alpha-D-glucosamine = N(4)-{beta-D-GlcNAc-(1->2)-alpha-D-Man-(1->3)-[alpha-D-Man-(1->3)-[alpha-D-Man-(1->6)]-alpha-D-Man-(1->6)]-beta-D-Man-(1->4)-beta-D-GlcNAc-(1->4)-beta-D-GlcNAc}-L-asparaginyl-[protein] + UDP + H(+) [RHEA:11456]
  3-O-(alpha-D-mannosyl)-L-threonyl-[protein] + UDP-N-acetyl-alpha-D-glucosamine = 3-O-(N-acetyl-beta-D-glucosaminyl-(1->2)-alpha-D-mannosyl)-L-threonyl-[protein] + UDP + H(+) [RHEA:54128]
Member: D-ribitol-5-phosphate cytidylyltransferase (EC 2.7.7.40). Genes: ENSMFAG00000041254.2 (A0A2K5WUX8)
  D-ribitol 5-phosphate + CTP + H(+) = CDP-L-ribitol + diphosphate [RHEA:12456]
  D-ribose 5-phosphate + CTP + H(+) = CDP-D-ribose + diphosphate [RHEA:53872]
  D-ribulose 5-phosphate + CTP + H(+) = CDP-D-ribulose + diphosphate [RHEA:53612]
Member: alpha-1,6-mannosyl-glycoprotein 2-beta-N-acetylglucosaminyltransferase (EC 2.4.1.143). Genes: Q4R3T7, ENSMFAG00000043906.2 (A0A7N9D714)
  an N(4)-{beta-D-GlcNAc-(1->2)-alpha-D-Man-(1->3)-[alpha-D-Man-(1->6)]-beta-D-Man-(1->4)-beta-D-GlcNAc-(1->4)-beta-D-GlcNAc}-L-asparaginyl-[protein] + UDP-N-acetyl-alpha-D-glucosamine = N(4)-{beta-D-GlcNAc-(1->2)-alpha-D-Man-(1->3)-[beta-D-GlcNAc-(1->2)-alpha-D-Man-(1->6)]-beta-D-Man-(1->4)-beta-D-GlcNAc-(1->4)-beta-D-GlcNAc}-L-asparaginyl-[protein] + UDP + H(+) [RHEA:12941]
Member: glycoprotein 6-alpha-L-fucosyltransferase (EC 2.4.1.68). Genes: ENSMFAG00000042802.2 (A0A2K5TRW1)
  N(4)-{beta-D-GlcNAc-(1->2)-alpha-D-Man-(1->3)-[beta-D-GlcNAc-(1->2)-alpha-D-Man-(1->6)]-beta-D-Man-(1->4)-beta-D-GlcNAc-(1->4)-beta-D-GlcNAc}-L-asparaginyl-[protein] + GDP-beta-L-fucose = an N(4)-{beta-D-GlcNAc-(1->2)-alpha-D-Man-(1->3)-[beta-D-GlcNAc-(1->2)-alpha-D-Man-(1->6)]-beta-D-Man-(1->4)-beta-D-GlcNAc-(1->4)-[alpha-L-Fuc-(1->6)]-beta-D-GlcNAc}-L-asparaginyl-[protein] + GDP + H(+) [RHEA:12985]
Member: UDP-N-acetylglucosamine--dolichyl-phosphate N-acetylglucosaminephosphotransferase (EC 2.7.8.15). Genes: ENSMFAG00000033397.2 (G7PPA1)
  a di-trans,poly-cis-dolichyl phosphate + UDP-N-acetyl-alpha-D-glucosamine = an N-acetyl-alpha-D-glucosaminyl-diphospho-di-trans,poly-cis-dolichol + UMP [RHEA:13289]
Member: dolichyldiphosphatase (EC 3.6.1.43). Genes: ENSMFAG00000038391.2 (G7PRE0)
  a di-trans,poly-cis-dolichyl diphosphate + H2O = a di-trans,poly-cis-dolichyl phosphate + phosphate + H(+) [RHEA:14385]
Member: xylosylprotein 4-beta-galactosyltransferase (EC 2.4.1.133). Genes: Q4R5X4, ENSMFAG00000040618.2 (A0A2K5U1V7)
  3-O-(beta-D-xylosyl)-L-seryl-[protein] + UDP-alpha-D-galactose = 3-O-(beta-D-galactosyl-(1->4)-beta-D-xylosyl)-L-seryl-[protein] + UDP + H(+) [RHEA:15297]
Member: N-acetylgalactosaminide beta-1,3-galactosyltransferase (EC 2.4.1.122). Genes: ENSMFAG00000031532.2 (A0A2K5UWB6)
  an N-acetyl-alpha-D-galactosaminyl derivative + UDP-alpha-D-galactose = a beta-D-galactosyl-(1->3)-N-acetyl-alpha-D-galactosaminyl derivative + UDP + H(+) [RHEA:15621]
  a 3-O-[N-acetyl-alpha-D-galactosaminyl]-L-threonyl-[protein] + UDP-alpha-D-galactose = a 3-O-[beta-D-galactosyl-(1->3)-N-acetyl-alpha-D-galactosaminyl]-L-threonyl-[protein] + UDP + H(+) [RHEA:56196]
  a 3-O-[N-acetyl-alpha-D-galactosaminyl]-L-seryl-[protein] + UDP-alpha-D-galactose = a 3-O-[beta-D-galactosyl-(1->3)-N-acetyl-alpha-D-galactosaminyl]-L-seryl-[protein] + UDP + H(+) [RHEA:56200]
Member: N-acetylgalactosaminide beta-1,3-galactosyltransferase (EC 2.4.1.122). Genes: ENSMFAG00000031532.2 (A0A2K5UWK3)
  an N-acetyl-alpha-D-galactosaminyl derivative + UDP-alpha-D-galactose = a beta-D-galactosyl-(1->3)-N-acetyl-alpha-D-galactosaminyl derivative + UDP + H(+) [RHEA:15621]
  a 3-O-[N-acetyl-alpha-D-galactosaminyl]-L-seryl-[protein] + UDP-alpha-D-galactose = a 3-O-[beta-D-galactosyl-(1->3)-N-acetyl-alpha-D-galactosaminyl]-L-seryl-[protein] + UDP + H(+) [RHEA:56200]
  a 3-O-[N-acetyl-alpha-D-galactosaminyl]-L-threonyl-[protein] + UDP-alpha-D-galactose = a 3-O-[beta-D-galactosyl-(1->3)-N-acetyl-alpha-D-galactosaminyl]-L-threonyl-[protein] + UDP + H(+) [RHEA:56196]
Member: alpha-1,6-mannosyl-glycoprotein 6-beta-N-acetylglucosaminyltransferase (EC 2.4.1.155). Genes: ENSMFAG00000002058.2 (G7PN39), ENSMFAG00000038105.2 (A0A2K5WKS2)
  N(4)-{beta-D-GlcNAc-(1->2)-[beta-D-GlcNAc-(1->4)]-alpha-D-Man-(1->3)-[beta-D-GlcNAc-(1->2)-alpha-D-Man-(1->6)]-beta-D-Man-(1->4)-beta-D-GlcNAc-(1->4)-beta-D-GlcNAc}-L-asparaginyl-[protein] + UDP-N-acetyl-alpha-D-glucosamine = N(4)-{beta-D-GlcNAc-(1->2)-[beta-D-GlcNAc-(1->4)]-alpha-D-Man-(1->3)-[beta-D-GlcNAc-(1->2)-[beta-D-GlcNAc-(1->6)]-alpha-D-Man-(1->6)]-beta-D-Man-(1->4)-beta-D-GlcNAc-(1->4)-beta-D-GlcNAc}-L-asparaginyl-[protein] + UDP + H(+) [RHEA:16921]
Member: N-acetyllactosamine synthase (EC 2.4.1.90). Genes: ENSMFAG00000003907.2 (G7NXN3), ENSMFAG00000003205.2 (A0A2K5W8H0), ENSMFAG00000042908.2 (A0A2K5WPL4)
  N-acetyl-D-glucosamine + UDP-alpha-D-galactose = beta-D-galactosyl-(1->4)-N-acetyl-D-glucosamine + UDP + H(+) [RHEA:17745]
Member: N-acetyllactosamine synthase (EC 2.4.1.90); neolactotriaosylceramide beta-1,4-galactosyltransferase (EC 2.4.1.275); beta-N-acetylglucosaminylglycopeptide beta-1,4-galactosyltransferase (EC 2.4.1.38). Genes: ENSMFAG00000043338.2 (G7NXA4)
  N-acetyl-D-glucosamine + UDP-alpha-D-galactose = beta-D-galactosyl-(1->4)-N-acetyl-D-glucosamine + UDP + H(+) [RHEA:17745]
  a beta-D-GlcNAc-(1->3)-beta-D-Gal-(1->4)-beta-D-Glc-(1<->1)-Cer(d18:1(4E)) + UDP-alpha-D-galactose = a neolactoside nLc4Cer(d18:1(4E)) + UDP + H(+) [RHEA:31499]
  an N-acetyl-beta-D-glucosaminyl derivative + UDP-alpha-D-galactose = a beta-D-galactosyl-(1->4)-N-acetyl-beta-D-glucosaminyl derivative + UDP + H(+) [RHEA:22932]
  a beta-D-glucosylceramide + UDP-alpha-D-galactose = a beta-D-galactosyl-(1->4)-beta-D-glucosyl-(1<->1)-ceramide + UDP + H(+) [RHEA:62552]
  a neolactoside IV(3)-beta-GlcNAc-nLc4Cer + UDP-alpha-D-galactose = a neolactoside nLc6Cer + UDP + H(+) [RHEA:62548]
Member: N-acetylglucosaminyl-proteoglycan 4-beta-glucuronosyltransferase (EC 2.4.1.225). Genes: ENSMFAG00000002066.2 (A0A2K5TXF5)
  3-O-{alpha-D-GlcNAc-[(1->4)-beta-D-GlcA-(1->4)-alpha-D-GlcNAc](n)-(1->4)-beta-D-GlcA-(1->3)-beta-D-Gal-(1->3)-beta-D-Gal-(1->4)-beta-D-Xyl}-L-seryl-[protein] + UDP-alpha-D-glucuronate = 3-O-{[(1->4)-beta-D-GlcA-(1->4)-alpha-D-GlcNAc](n+1)-(1->4)-beta-D-GlcA-(1->3)-beta-D-Gal-(1->3)-beta-D-Gal-(1->4)-beta-D-Xyl}-L-seryl-[protein] + UDP + H(+) [RHEA:20908]
Member: dolichyl-phosphate beta-D-mannosyltransferase (EC 2.4.1.83). Genes: ENSMFAG00000036839.2 (A0A2K5W3B5)
  a di-trans,poly-cis-dolichyl phosphate + GDP-alpha-D-mannose = a di-trans,poly-cis-dolichyl beta-D-mannosyl phosphate + GDP [RHEA:21184]
Member: dolichyl-diphosphooligosaccharide--protein glycotransferase (EC 2.4.99.18). Genes: ENSMFAG00000034547.2 (G7PPM0), I7GH58, Q4R895, ENSMFAG00000041705.2 (A0A2K5VVM8)
  a di-trans,poly-cis-dolichyl diphosphooligosaccharide + L-asparaginyl-[protein] = N(4)-(oligosaccharide-(1->4)-N-acetyl-beta-D-glucosaminyl-(1->4)-N-acetyl-beta-D-glucosaminyl)-L-asparaginyl-[protein] + a di-trans,poly-cis-dolichyl diphosphate + H(+) [RHEA:22980]
Member: polypeptide N-acetylgalactosaminyltransferase (EC 2.4.1.41). Genes: ENSMFAG00000002844.2 (G7PWN3), ENSMFAG00000043213.2 (A0A2K5VE99)
  L-seryl-[protein] + UDP-N-acetyl-alpha-D-galactosamine = a 3-O-[N-acetyl-alpha-D-galactosaminyl]-L-seryl-[protein] + UDP + H(+) [RHEA:23956]
Member: galactosylgalactosylxylosylprotein 3-beta-glucuronosyltransferase (EC 2.4.1.135). Genes: I7GHH1, ENSMFAG00000040335.2 (A0A2K5U331), ENSMFAG00000037575.2 (A0A2K5U5C7), ENSMFAG00000064443.1 (A0A7N9D7T7)
  3-O-(beta-D-galactosyl-(1->3)-beta-D-galactosyl-(1->4)-beta-D-xylosyl)-L-seryl-[protein] + UDP-alpha-D-glucuronate = 3-O-(beta-D-GlcA-(1->3)-beta-D-Gal-(1->3)-beta-D-Gal-(1->4)-beta-D-Xyl)-L-seryl-[protein] + UDP + H(+) [RHEA:24168]
Member: GDP-Man:Man1GlcNAc2-PP-dolichol alpha-1,3-mannosyltransferase (EC 2.4.1.132); GDP-Man:Man2GlcNAc2-PP-dolichol alpha-1,6-mannosyltransferase (EC 2.4.1.257). Genes: ENSMFAG00000002997.2 (A0A2K5W725)
  a beta-D-Man-(1->4)-beta-D-GlcNAc-(1->4)-alpha-D-GlcNAc-diphospho-di-trans,poly-cis-dolichol + GDP-alpha-D-mannose = an alpha-D-Man-(1->3)-beta-D-Man-(1->4)-beta-D-GlcNAc-(1->4)-alpha-D-GlcNAc-diphospho-di-trans,poly-cis-dolichol + GDP + H(+) [RHEA:29515]
  an alpha-D-Man-(1->3)-beta-D-Man-(1->4)-beta-D-GlcNAc-(1->4)-alpha-D-GlcNAc-diphospho-di-trans,poly-cis-dolichol + GDP-alpha-D-mannose = an alpha-D-Man-(1->3)-[alpha-D-Man-(1->6)]-beta-D-Man-(1->4)-beta-D-GlcNAc-(1->4)-alpha-D-GlcNAc-diphospho-di-trans,poly-cis-dolichol + GDP + H(+) [RHEA:29519]
  an alpha-D-Man-(1->6)-beta-D-Man-(1->4)-beta-D-GlcNAc-(1->4)-alpha-D-GlcNAc-diphospho-di-trans,poly-cis-dolichol + GDP-alpha-D-mannose = an alpha-D-Man-(1->3)-[alpha-D-Man-(1->6)]-beta-D-Man-(1->4)-beta-D-GlcNAc-(1->4)-alpha-D-GlcNAc-diphospho-di-trans,poly-cis-dolichol + GDP + H(+) [RHEA:79027]
  a beta-D-Man-(1->4)-beta-D-GlcNAc-(1->4)-alpha-D-GlcNAc-diphospho-di-trans,poly-cis-dolichol + GDP-alpha-D-mannose = an alpha-D-Man-(1->6)-beta-D-Man-(1->4)-beta-D-GlcNAc-(1->4)-alpha-D-GlcNAc-diphospho-di-trans,poly-cis-dolichol + GDP + H(+) [RHEA:79023]
Member: GDP-Man:Man2GlcNAc2-PP-dolichol alpha-1,6-mannosyltransferase (EC 2.4.1.257); GDP-Man:Man1GlcNAc2-PP-dolichol alpha-1,3-mannosyltransferase (EC 2.4.1.132). Genes: ENSMFAG00000002997.2 (A0A2K5W716)
  an alpha-D-Man-(1->3)-beta-D-Man-(1->4)-beta-D-GlcNAc-(1->4)-alpha-D-GlcNAc-diphospho-di-trans,poly-cis-dolichol + GDP-alpha-D-mannose = an alpha-D-Man-(1->3)-[alpha-D-Man-(1->6)]-beta-D-Man-(1->4)-beta-D-GlcNAc-(1->4)-alpha-D-GlcNAc-diphospho-di-trans,poly-cis-dolichol + GDP + H(+) [RHEA:29519]
  a beta-D-Man-(1->4)-beta-D-GlcNAc-(1->4)-alpha-D-GlcNAc-diphospho-di-trans,poly-cis-dolichol + GDP-alpha-D-mannose = an alpha-D-Man-(1->3)-beta-D-Man-(1->4)-beta-D-GlcNAc-(1->4)-alpha-D-GlcNAc-diphospho-di-trans,poly-cis-dolichol + GDP + H(+) [RHEA:29515]
Member: GDP-Man:Man3GlcNAc2-PP-dolichol alpha-1,2-mannosyltransferase (EC 2.4.1.131). Genes: ENSMFAG00000059159.1 (A0A2K5V6W3)
  an alpha-D-Man-(1->3)-[alpha-D-Man-(1->6)]-beta-D-Man-(1->4)-beta-D-GlcNAc-(1->4)-alpha-D-GlcNAc-diphospho-di-trans,poly-cis-dolichol + 2 GDP-alpha-D-mannose = an alpha-D-Man-(1->2)-alpha-D-Man-(1->2)-alpha-D-Man-(1->3)-[alpha-D-Man-(1->6)]-beta-D-Man-(1->4)-beta-D-GlcNAc-(1->4)-alpha-D-GlcNAc-diphospho-di-trans,poly-cis-dolichol + 2 GDP + 2 H(+) [RHEA:29523]
Member: dolichyl-P-Man:Man5GlcNAc2-PP-dolichol alpha-1,3-mannosyltransferase (EC 2.4.1.258). Genes: ENSMFAG00000001621.2 (A0A2K5TUN7)
  an alpha-D-Man-(1->2)-alpha-D-Man-(1->2)-alpha-D-Man-(1->3)-[alpha-D-Man-(1->6)]-beta-D-Man-(1->4)-beta-D-GlcNAc-(1->4)-alpha-D-GlcNAc-diphospho-di-trans,poly-cis-dolichol + a di-trans,poly-cis-dolichyl beta-D-mannosyl phosphate = an alpha-D-Man-(1->2)-alpha-D-Man-(1->2)-alpha-D-Man-(1->3)-[alpha-D-Man-(1->3)-alpha-D-Man-(1->6)]-beta-D-Man-(1->4)-beta-D-GlcNAc-(1->4)-alpha-D-GlcNAc-diphospho-di-trans,poly-cis-dolichol + a di-trans,poly-cis-dolichyl phosphate + H(+) [RHEA:29527]
Member: dolichyl-P-Man:Man7GlcNAc2-PP-dolichol alpha-1,6-mannosyltransferase (EC 2.4.1.260). Genes: ENSMFAG00000040634.2 (A0A2K5X123)
  an alpha-D-Man-(1->2)-alpha-D-Man-(1->2)-alpha-D-Man-(1->3)-[alpha-D-Man-(1->2)-alpha-D-Man-(1->3)-alpha-D-Man-(1->6)]-beta-D-Man-(1->4)-beta-D-GlcNAc-(1->4)-alpha-D-GlcNAc-diphospho-di-trans,poly-cis-dolichol + a di-trans,poly-cis-dolichyl beta-D-mannosyl phosphate = an alpha-D-Man-(1->2)-alpha-D-Man-(1->2)-alpha-D-Man-(1->3)-[alpha-D-Man-(1->2)-alpha-D-Man-(1->3)-[alpha-D-Man-(1->6)]-alpha-D-Man-(1->6)]-beta-D-Man-(1->4)-beta-D-GlcNAc-(1->4)-alpha-D-GlcNAc-diphospho-di-trans,poly-cis-dolichol + a di-trans,poly-cis-dolichyl phosphate + H(+) [RHEA:29535]
Member: dolichyl-P-Glc:Man9GlcNAc2-PP-dolichol alpha-1,3-glucosyltransferase (EC 2.4.1.267). Genes: I7GP35, ENSMFAG00000041396.2 (A0A2K5WWB1)
  an alpha-D-Man-(1->2)-alpha-D-Man-(1->2)-alpha-D-Man-(1->3)-[alpha-D-Man-(1->2)-alpha-D-Man-(1->3)-[alpha-D-Man-(1->2)-alpha-D-Man-(1->6)]-alpha-D-Man-(1->6)]-beta-D-Man-(1->4)-beta-D-GlcNAc-(1->4)-alpha-D-GlcNAc-diphospho-di-trans,poly-cis-dolichol + a di-trans,poly-cis-dolichyl beta-D-glucosyl phosphate = an alpha-D-Glc-(1->3)-alpha-D-Man-(1->2)-alpha-D-Man-(1->2)-alpha-D-Man-(1->3)-[alpha-D-Man-(1->2)-alpha-D-Man-(1->3)-[alpha-D-Man-(1->2)-alpha-D-Man-(1->6)]-alpha-D-Man-(1->6)]-beta-D-Man-(1->4)-beta-D-GlcNAc-(1->4)-alpha-D-GlcNAc-diphospho-di-trans,poly-cis-dolichol + a di-trans,poly-cis-dolichyl phosphate + H(+) [RHEA:30635]
Member: glucosylceramide beta-1,4-galactosyltransferase (EC 2.4.1.274). Genes: ENSMFAG00000037307.2 (A0A2K5U705), ENSMFAG00000033017.2 (A0A2K5V5Q0)
  a beta-D-glucosyl-(1<->1')-N-acylsphing-4-enine + UDP-alpha-D-galactose = a beta-D-Gal-(1->4)-beta-D-Glc-(1<->1)-Cer(d18:1(4E)) + UDP + H(+) [RHEA:31495]
Member: protein O-mannose beta-1,4-N-acetylglucosaminyltransferase (EC 2.4.1.312). Genes: ENSMFAG00000014340.2 (A0A2K5UFV0)
  3-O-(alpha-D-mannosyl)-L-threonyl-[protein] + UDP-N-acetyl-alpha-D-glucosamine = 3-O-(N-acetyl-beta-D-glucosaminyl-(1->4)-alpha-D-mannosyl)-L-threonyl-[protein] + UDP + H(+) [RHEA:37663]
Member. Genes: I7GKZ1, Q4R5D3
  3-O-[beta-D-Xyl-(1->4)-Rib-ol-P-Rib-ol-P-3-beta-D-GalNAc-(1->3)-beta-D-GlcNAc-(1->4)-(O-6-P-alpha-D-Man)]-Thr-[protein] + UDP-alpha-D-glucuronate = 3-O-[beta-D-GlcA-(1->3)-beta-D-Xyl-(1->4)-Rib-ol-P-Rib-ol-P-3-beta-D-GalNAc-(1->3)-beta-D-GlcNAc-(1->4)-(O-6-P-alpha-D-Man)]-Thr-[protein] + UDP + H(+) [RHEA:46860]
Member. Genes: SEC1 (Q9N266), ENSMFAG00000049242.1 (A0A7N9D2B5)
  a ganglioside GM1 + GDP-beta-L-fucose = a ganglioside Fuc-GM1 + GDP + H(+) [RHEA:48292]
Member: type 1 galactoside alpha-(1,2)-fucosyltransferase (EC 2.4.1.69); type 2 galactoside alpha-(1,2)-fucosyltransferase (EC 2.4.1.344). Genes: ENSMFAG00000064726.1 (A0A7N9IBE7)
  a ganglioside GM1 + GDP-beta-L-fucose = a ganglioside Fuc-GM1 + GDP + H(+) [RHEA:48292]
  a beta-D-Gal-(1->3)-beta-D-GlcNAc-(1->3)-beta-D-Gal-(1->4)-beta-D-Glc-(1<->1')-Cer(d18:1(4E)) + GDP-beta-L-fucose = alpha-L-fucosyl-(1->2)- beta-D-galactosyl-(1->3)-N-acetyl-beta-D-glucosaminyl-(1->3)-beta-D-galactosyl-(1->4)-beta-D-glucosyl-(1<->1')-N-acylsphing-4-enine + GDP + H(+) [RHEA:32175]
  a neolactoside nLc4Cer(d18:1(4E)) + GDP-beta-L-fucose = a neolactoside IV(2)-alpha-Fuc-nLc4Cer(d18:1(4E)) + GDP + H(+) [RHEA:48304]
  beta-D-galactosyl-(1->3)-N-acetyl-D-galactosamine + GDP-beta-L-fucose = alpha-L-fucosyl-(1->2)-beta-D-galactosyl-(1->3)-N-acetyl-D-galactosamine + GDP + H(+) [RHEA:62964]
  a beta-D-galactosyl-(1->4)-N-acetyl-beta-D-glucosaminyl derivative + GDP-beta-L-fucose = an alpha-L-Fuc-(1->2)-beta-D-Gal-(1->4)-beta-D-GlcNAc derivative + GDP + H(+) [RHEA:50668]
  a ganglioside GA1 + GDP-beta-L-fucose = a ganglioside Fuc-GA1 + GDP + H(+) [RHEA:48320]
Member: type 1 galactoside alpha-(1,2)-fucosyltransferase (EC 2.4.1.69); type 2 galactoside alpha-(1,2)-fucosyltransferase (EC 2.4.1.344). Genes: FUT2 (Q14T89)
  a ganglioside GM1 + GDP-beta-L-fucose = a ganglioside Fuc-GM1 + GDP + H(+) [RHEA:48292]
  a neolactoside nLc4Cer(d18:1(4E)) + GDP-beta-L-fucose = a neolactoside IV(2)-alpha-Fuc-nLc4Cer(d18:1(4E)) + GDP + H(+) [RHEA:48304]
  a beta-D-Gal-(1->3)-beta-D-GlcNAc-(1->3)-beta-D-Gal-(1->4)-beta-D-Glc-(1<->1')-Cer(d18:1(4E)) + GDP-beta-L-fucose = alpha-L-fucosyl-(1->2)- beta-D-galactosyl-(1->3)-N-acetyl-beta-D-glucosaminyl-(1->3)-beta-D-galactosyl-(1->4)-beta-D-glucosyl-(1<->1')-N-acylsphing-4-enine + GDP + H(+) [RHEA:32175]
  beta-D-galactosyl-(1->3)-N-acetyl-D-galactosamine + GDP-beta-L-fucose = alpha-L-fucosyl-(1->2)-beta-D-galactosyl-(1->3)-N-acetyl-D-galactosamine + GDP + H(+) [RHEA:62964]
  a beta-D-galactosyl-(1->4)-N-acetyl-beta-D-glucosaminyl derivative + GDP-beta-L-fucose = an alpha-L-Fuc-(1->2)-beta-D-Gal-(1->4)-beta-D-GlcNAc derivative + GDP + H(+) [RHEA:50668]
  a ganglioside GA1 + GDP-beta-L-fucose = a ganglioside Fuc-GA1 + GDP + H(+) [RHEA:48320]
  a beta-D-galactosyl-(1->3)-N-acetyl-beta-D-glucosaminyl derivative + GDP-beta-L-fucose = an alpha-L-Fuc-(1->2)-beta-D-Gal-(1->3)-beta-D-GlcNAc derivative + GDP + H(+) [RHEA:50664]
  a lactoside III(4)-a-Fuc-Lc4Cer + GDP-beta-L-fucose = a lactoside IV(2),III(4)-a-[Fuc]2-Lc4Cer + GDP + H(+) [RHEA:62616]
  a ganglioside GM1 (d18:1(4E)) + GDP-beta-L-fucose = a ganglioside Fuc-GM1 (d18:1(4E)) + GDP + H(+) [RHEA:42040]
  a globoside GalGb4Cer (d18:1(4E)) + GDP-beta-L-fucose = a globoside Globo-H (d18:1(4E)) + GDP + H(+) [RHEA:42044]
  a ganglioside GD1b + GDP-beta-L-fucose = a ganglioside Fuc-GD1b + GDP + H(+) [RHEA:48324]
  Lc4Cer + GDP-beta-L-fucose = alpha-L-fucosyl-(1->2)-beta-D-galactosyl-(1->3)-N-acetyl-beta-D-glucosaminyl-(1->3)-beta-D-galactosyl-(1->4)-beta-D-glucosyl-(1<->1')-ceramide + GDP + H(+) [RHEA:48792]
  a neolactoside nLc4Cer + GDP-beta-L-fucose = a neolactoside IV(2)-alpha-Fuc-nLc4Cer + GDP + H(+) [RHEA:48800]
Member: type 2 galactoside alpha-(1,2)-fucosyltransferase (EC 2.4.1.344); type 1 galactoside alpha-(1,2)-fucosyltransferase (EC 2.4.1.69). Genes: FUT1 (Q9N267)
  a ganglioside GM1 + GDP-beta-L-fucose = a ganglioside Fuc-GM1 + GDP + H(+) [RHEA:48292]
  a beta-D-galactosyl-(1->4)-N-acetyl-beta-D-glucosaminyl derivative + GDP-beta-L-fucose = an alpha-L-Fuc-(1->2)-beta-D-Gal-(1->4)-beta-D-GlcNAc derivative + GDP + H(+) [RHEA:50668]
  a ganglioside GA1 + GDP-beta-L-fucose = a ganglioside Fuc-GA1 + GDP + H(+) [RHEA:48320]
  a beta-D-Gal-(1->3)-beta-D-GlcNAc-(1->3)-beta-D-Gal-(1->4)-beta-D-Glc-(1<->1')-Cer(d18:1(4E)) + GDP-beta-L-fucose = alpha-L-fucosyl-(1->2)- beta-D-galactosyl-(1->3)-N-acetyl-beta-D-glucosaminyl-(1->3)-beta-D-galactosyl-(1->4)-beta-D-glucosyl-(1<->1')-N-acylsphing-4-enine + GDP + H(+) [RHEA:32175]
  beta-D-galactosyl-(1->3)-N-acetyl-D-galactosamine + GDP-beta-L-fucose = alpha-L-fucosyl-(1->2)-beta-D-galactosyl-(1->3)-N-acetyl-D-galactosamine + GDP + H(+) [RHEA:62964]
  a neolactoside nLc4Cer(d18:1(4E)) + GDP-beta-L-fucose = a neolactoside IV(2)-alpha-Fuc-nLc4Cer(d18:1(4E)) + GDP + H(+) [RHEA:48304]
Member: type 2 galactoside alpha-(1,2)-fucosyltransferase (EC 2.4.1.344); type 1 galactoside alpha-(1,2)-fucosyltransferase (EC 2.4.1.69). Genes: FUT2 (Q9TSL5)
  a ganglioside GM1 + GDP-beta-L-fucose = a ganglioside Fuc-GM1 + GDP + H(+) [RHEA:48292]
  a beta-D-galactosyl-(1->4)-N-acetyl-beta-D-glucosaminyl derivative + GDP-beta-L-fucose = an alpha-L-Fuc-(1->2)-beta-D-Gal-(1->4)-beta-D-GlcNAc derivative + GDP + H(+) [RHEA:50668]
  a ganglioside GA1 + GDP-beta-L-fucose = a ganglioside Fuc-GA1 + GDP + H(+) [RHEA:48320]
  a beta-D-Gal-(1->3)-beta-D-GlcNAc-(1->3)-beta-D-Gal-(1->4)-beta-D-Glc-(1<->1')-Cer(d18:1(4E)) + GDP-beta-L-fucose = alpha-L-fucosyl-(1->2)- beta-D-galactosyl-(1->3)-N-acetyl-beta-D-glucosaminyl-(1->3)-beta-D-galactosyl-(1->4)-beta-D-glucosyl-(1<->1')-N-acylsphing-4-enine + GDP + H(+) [RHEA:32175]
  beta-D-galactosyl-(1->3)-N-acetyl-D-galactosamine + GDP-beta-L-fucose = alpha-L-fucosyl-(1->2)-beta-D-galactosyl-(1->3)-N-acetyl-D-galactosamine + GDP + H(+) [RHEA:62964]
  a neolactoside nLc4Cer(d18:1(4E)) + GDP-beta-L-fucose = a neolactoside IV(2)-alpha-Fuc-nLc4Cer(d18:1(4E)) + GDP + H(+) [RHEA:48304]
  a ganglioside GM1 (d18:1(4E)) + GDP-beta-L-fucose = a ganglioside Fuc-GM1 (d18:1(4E)) + GDP + H(+) [RHEA:42040]
  a ganglioside GD1b + GDP-beta-L-fucose = a ganglioside Fuc-GD1b + GDP + H(+) [RHEA:48324]
  a beta-D-galactosyl-(1->3)-N-acetyl-beta-D-glucosaminyl derivative + GDP-beta-L-fucose = an alpha-L-Fuc-(1->2)-beta-D-Gal-(1->3)-beta-D-GlcNAc derivative + GDP + H(+) [RHEA:50664]
  a globoside GalGb4Cer (d18:1(4E)) + GDP-beta-L-fucose = a globoside Globo-H (d18:1(4E)) + GDP + H(+) [RHEA:42044]
  Lc4Cer + GDP-beta-L-fucose = alpha-L-fucosyl-(1->2)-beta-D-galactosyl-(1->3)-N-acetyl-beta-D-glucosaminyl-(1->3)-beta-D-galactosyl-(1->4)-beta-D-glucosyl-(1<->1')-ceramide + GDP + H(+) [RHEA:48792]
  a neolactoside nLc4Cer + GDP-beta-L-fucose = a neolactoside IV(2)-alpha-Fuc-nLc4Cer + GDP + H(+) [RHEA:48800]
  a lactoside III(4)-a-Fuc-Lc4Cer + GDP-beta-L-fucose = a lactoside IV(2),III(4)-a-[Fuc]2-Lc4Cer + GDP + H(+) [RHEA:62616]
Member: type 1 galactoside alpha-(1,2)-fucosyltransferase (EC 2.4.1.69); type 2 galactoside alpha-(1,2)-fucosyltransferase (EC 2.4.1.344). Genes: ENSMFAG00000065065.1 (A0A7N9CMY9)
  a ganglioside GM1 + GDP-beta-L-fucose = a ganglioside Fuc-GM1 + GDP + H(+) [RHEA:48292]
  beta-D-galactosyl-(1->3)-N-acetyl-D-galactosamine + GDP-beta-L-fucose = alpha-L-fucosyl-(1->2)-beta-D-galactosyl-(1->3)-N-acetyl-D-galactosamine + GDP + H(+) [RHEA:62964]
  a beta-D-Gal-(1->3)-beta-D-GlcNAc-(1->3)-beta-D-Gal-(1->4)-beta-D-Glc-(1<->1')-Cer(d18:1(4E)) + GDP-beta-L-fucose = alpha-L-fucosyl-(1->2)- beta-D-galactosyl-(1->3)-N-acetyl-beta-D-glucosaminyl-(1->3)-beta-D-galactosyl-(1->4)-beta-D-glucosyl-(1<->1')-N-acylsphing-4-enine + GDP + H(+) [RHEA:32175]
  a ganglioside GA1 + GDP-beta-L-fucose = a ganglioside Fuc-GA1 + GDP + H(+) [RHEA:48320]
  a neolactoside nLc4Cer(d18:1(4E)) + GDP-beta-L-fucose = a neolactoside IV(2)-alpha-Fuc-nLc4Cer(d18:1(4E)) + GDP + H(+) [RHEA:48304]
  a beta-D-galactosyl-(1->4)-N-acetyl-beta-D-glucosaminyl derivative + GDP-beta-L-fucose = an alpha-L-Fuc-(1->2)-beta-D-Gal-(1->4)-beta-D-GlcNAc derivative + GDP + H(+) [RHEA:50668]
  a neolactoside nLc4Cer + GDP-beta-L-fucose = a neolactoside IV(2)-alpha-Fuc-nLc4Cer + GDP + H(+) [RHEA:48800]
  a beta-D-galactosyl-(1->3)-N-acetyl-beta-D-glucosaminyl derivative + GDP-beta-L-fucose = an alpha-L-Fuc-(1->2)-beta-D-Gal-(1->3)-beta-D-GlcNAc derivative + GDP + H(+) [RHEA:50664]
  a globoside GalGb4Cer (d18:1(4E)) + GDP-beta-L-fucose = a globoside Globo-H (d18:1(4E)) + GDP + H(+) [RHEA:42044]
  Lc4Cer + GDP-beta-L-fucose = alpha-L-fucosyl-(1->2)-beta-D-galactosyl-(1->3)-N-acetyl-beta-D-glucosaminyl-(1->3)-beta-D-galactosyl-(1->4)-beta-D-glucosyl-(1<->1')-ceramide + GDP + H(+) [RHEA:48792]
  a ganglioside GD1b + GDP-beta-L-fucose = a ganglioside Fuc-GD1b + GDP + H(+) [RHEA:48324]
  a ganglioside GM1 (d18:1(4E)) + GDP-beta-L-fucose = a ganglioside Fuc-GM1 (d18:1(4E)) + GDP + H(+) [RHEA:42040]
  a lactoside III(4)-a-Fuc-Lc4Cer + GDP-beta-L-fucose = a lactoside IV(2),III(4)-a-[Fuc]2-Lc4Cer + GDP + H(+) [RHEA:62616]
Member: polypeptide N-acetylgalactosaminyltransferase (EC 2.4.1.41). Genes: ENSMFAG00000036566.2 (G7PKL8), ENSMFAG00000045217.2 (G7PKQ2), ENSMFAG00000031673.2 (G8F487), ENSMFAG00000040291.2 (A0A2K5TR88), ENSMFAG00000035971.2 (A0A2K5VBJ4), ENSMFAG00000043385.2 (A0A2K5VG10), ENSMFAG00000044553.2 (A0A2K5VN50), ENSMFAG00000044998.2 (A0A2K5VQW4), ENSMFAG00000002970.2 (A0A2K5W730), ENSMFAG00000003378.2 (A0A2K5W9R7), ENSMFAG00000037392.2 (A0A2K5WDY8), ENSMFAG00000037688.2 (A0A2K5WI84), ENSMFAG00000041069.2 (A0A2K5X1R6), ENSMFAG00000001630.2 (A0A7N9CX29)
  L-threonyl-[protein] + UDP-N-acetyl-alpha-D-galactosamine = a 3-O-[N-acetyl-alpha-D-galactosaminyl]-L-threonyl-[protein] + UDP + H(+) [RHEA:52424]
  L-seryl-[protein] + UDP-N-acetyl-alpha-D-galactosamine = a 3-O-[N-acetyl-alpha-D-galactosaminyl]-L-seryl-[protein] + UDP + H(+) [RHEA:23956]
Member: ditrans,polycis-polyprenyl diphosphate synthase [(2E,6E)-farnesyl diphosphate specific] (EC 2.5.1.87). Genes: ENSMFAG00000051605.1 (A0A7N9CJ98)
  n isopentenyl diphosphate + (2E,6E)-farnesyl diphosphate = a di-trans,poly-cis-polyprenyl diphosphate + n diphosphate [RHEA:53008]
Member: dolichyl-phosphate-mannose--protein mannosyltransferase (EC 2.4.1.109). Genes: ENSMFAG00000038316.2 (A0A2K5TSZ6), ENSMFAG00000043819.2 (A0A2K5VIB6)
  a di-trans,poly-cis-dolichyl beta-D-mannosyl phosphate + L-threonyl-[protein] = 3-O-(alpha-D-mannosyl)-L-threonyl-[protein] + a di-trans,poly-cis-dolichyl phosphate + H(+) [RHEA:53396]
  a di-trans,poly-cis-dolichyl beta-D-mannosyl phosphate + L-seryl-[protein] = 3-O-(alpha-D-mannosyl)-L-seryl-[protein] + a di-trans,poly-cis-dolichyl phosphate + H(+) [RHEA:17377]
Member: D-ribitol-5-phosphate cytidylyltransferase (EC 2.7.7.40). Genes: ENSMFAG00000041254.2 (A0A2K5WUW5)
  D-ribose 5-phosphate + CTP + H(+) = CDP-D-ribose + diphosphate [RHEA:53872]
  D-ribitol 5-phosphate + CTP + H(+) = CDP-L-ribitol + diphosphate [RHEA:12456]
  D-ribulose 5-phosphate + CTP + H(+) = CDP-D-ribulose + diphosphate [RHEA:53612]
Member. Genes: ENSMFAG00000000070.2 (A0A2K5TKR7)
  3-O-(alpha-D-mannosyl)-L-threonyl-[protein] + UDP-N-acetyl-alpha-D-glucosamine = 3-O-(N-acetyl-beta-D-glucosaminyl-(1->2)-alpha-D-mannosyl)-L-threonyl-[protein] + UDP + H(+) [RHEA:54128]
Member. Genes: ENSMFAG00000031638.2 (A0A2K5UWX6), ENSMFAG00000003882.2 (A0A2K5WCH6)
  an N-acetyl-alpha-neuraminyl-(2->3)-beta-D-galactosyl-(1->4)-N-acetyl-beta-D-glucosaminyl derivative + GDP-beta-L-fucose = an alpha-Neu5Ac-(2->3)-beta-D-Gal-(1->4)-[alpha-L-Fuc-(1->3)]-beta-D-GlcNAc derivative + GDP + H(+) [RHEA:56076]
Member: 4-galactosyl-N-acetylglucosaminide 3-alpha-L-fucosyltransferase (EC 2.4.1.152); 3-galactosyl-N-acetylglucosaminide 4-alpha-L-fucosyltransferase (EC 2.4.1.65). Genes: ENSMFAG00000038995.2 (A0A2K5TMC9)
  an N-acetyl-alpha-neuraminyl-(2->3)-beta-D-galactosyl-(1->4)-N-acetyl-beta-D-glucosaminyl derivative + GDP-beta-L-fucose = an alpha-Neu5Ac-(2->3)-beta-D-Gal-(1->4)-[alpha-L-Fuc-(1->3)]-beta-D-GlcNAc derivative + GDP + H(+) [RHEA:56076]
  a beta-D-galactosyl-(1->4)-N-acetyl-beta-D-glucosaminyl derivative + GDP-beta-L-fucose = a beta-D-galactosyl-(1->4)-[alpha-L-fucosyl-(1->3)]-N-acetyl-beta-D-glucosaminyl derivative + GDP + H(+) [RHEA:14257]
  an alpha-Neu5Ac-(2->3)-beta-D-Gal-(1->4)-beta-D-GlcNAc-(1->3)-beta-D-Gal-(1->4)-[alpha-L-Fuc-(1->3)]-beta-D-GlcNAc derivative + GDP-beta-L-fucose = an alpha-Neu5Ac-(2->3)-beta-D-Gal-(1->4)-[alpha-L-Fuc-(1->3)]-beta-D-GlcNAc-(1->3)-beta-D-Gal-(1->4)-[alpha-L-Fuc-(1->3)]-beta-D-GlcNAc derivative + GDP + H(+) [RHEA:52864]
  beta-D-galactosyl-(1->4)-N-acetyl-D-glucosamine + GDP-beta-L-fucose = beta-D-galactosyl-(1->4)-[alpha-L-fucosyl-(1->3)]-N-acetyl-D-glucosamine + GDP + H(+) [RHEA:62824]
  a neolactoside nLc4Cer + GDP-beta-L-fucose = a neolactoside III(3)-alpha-Fuc-nLc4Cer + GDP + H(+) [RHEA:48376]
  a beta-D-galactosyl-(1->3)-N-acetyl-beta-D-glucosaminyl derivative + GDP-beta-L-fucose = a beta-D-galactosyl-(1->3)-[alpha-L-fucosyl-(1->4)]-N-acetyl-beta-D-glucosaminyl derivative + GDP + H(+) [RHEA:23628]
  alpha-L-Fuc-(1->2)-beta-D-Gal-(1->4)-D-GlcNAc + GDP-beta-L-fucose = alpha-L-Fuc-(1->2)-beta-D-Gal-(1->4)-[alpha-L-Fuc-(1->3)]-D-GlcNAc + GDP + H(+) [RHEA:62900]
  N-acetyl-alpha-neuraminosyl-(2->3)-beta-D-galactosyl-(1->4)-N-acetyl-beta-D-glucosamine + GDP-beta-L-fucose = N-acetyl-alpha-neuraminosyl-(2->3)-beta-D-galactosyl-(1->4)-[alpha-L-fucosyl-(1->3)]-N-acetyl-beta-D-glucosamine + GDP + H(+) [RHEA:62836]
  a neolactoside nLc6Cer + GDP-beta-L-fucose = beta-D-galactosyl-(1->4)-N-acetyl-beta-D-glucosaminyl-(1->3)-beta-D-galactosyl-(1->4)-[alpha-L-fucosyl-(1->3)]-N-acetyl-beta-D-glucosaminyl-(1->3)-beta-D-galactosyl-(1->4)-beta-D-glucosyl-(1<->1')-ceramide + GDP + H(+) [RHEA:48364]
  an alpha-Neu5Ac-(2->3)-beta-D-Gal-(1->3)-D-GlcNAc derivative + GDP-beta-L-fucose = an alpha-Neu5Ac-(2->3)-beta-D-Gal-(1->3)-[alpha-L-Fuc-(1->4)]-beta-D-GlcNAc derivative + GDP + H(+) [RHEA:62904]
  a neolactoside nLc6Cer(d18:1(4E)) + GDP-beta-L-fucose = a neolactoside III(3)-alpha-Fuc-nLc6Cer(d18:1(4E)) + GDP + H(+) [RHEA:48336]
  a neolactoside nLc4Cer(d18:1(4E)) + GDP-beta-L-fucose = a neolactoside III(3)-alpha-Fuc-nLc4Cer(d18:1(4E)) + GDP + H(+) [RHEA:48332]
  a neolactoside VI(3)-alpha-NeuNAc-nLc6Cer + GDP-beta-L-fucose = a neolactoside VI(3)-alpha-NeuAc,III(3)-alphaFuc-nLc6Cer + GDP + H(+) [RHEA:48352]
Member: 4-galactosyl-N-acetylglucosaminide 3-alpha-L-fucosyltransferase (EC 2.4.1.152). Genes: ENSMFAG00000006659.2 (G7P425)
  an N-acetyl-alpha-neuraminyl-(2->3)-beta-D-galactosyl-(1->4)-N-acetyl-beta-D-glucosaminyl derivative + GDP-beta-L-fucose = an alpha-Neu5Ac-(2->3)-beta-D-Gal-(1->4)-[alpha-L-Fuc-(1->3)]-beta-D-GlcNAc derivative + GDP + H(+) [RHEA:56076]
  a beta-D-galactosyl-(1->4)-N-acetyl-beta-D-glucosaminyl derivative + GDP-beta-L-fucose = a beta-D-galactosyl-(1->4)-[alpha-L-fucosyl-(1->3)]-N-acetyl-beta-D-glucosaminyl derivative + GDP + H(+) [RHEA:14257]
  an alpha-Neu5Ac-(2->3)-beta-D-Gal-(1->4)-beta-D-GlcNAc-(1->3)-beta-D-Gal-(1->4)-beta-D-GlcNAc derivative + GDP-beta-L-fucose = an alpha-Neu5Ac-(2->3)-beta-D-Gal-(1->4)-beta-D-GlcNAc-(1->3)-beta-D-Gal-(1->4)-[alpha-L-Fuc-(1->3)]-beta-D-GlcNAc derivative + GDP + H(+) [RHEA:68044]
  a neolactoside nLc4Cer + GDP-beta-L-fucose = a neolactoside III(3)-alpha-Fuc-nLc4Cer + GDP + H(+) [RHEA:48376]
  an alpha-L-Fuc-(1->2)-beta-D-Gal-(1->4)-beta-D-GlcNAc derivative + GDP-beta-L-fucose = an alpha-L-Fuc-(1->2)-beta-D-Gal-(1->4)-[alpha-L-Fuc-(1->3)]-beta-D-GlcNAc derivative + GDP + H(+) [RHEA:77191]
  beta-D-Gal-(1->4)-beta-D-GlcNAc-(1->3)-beta-D-Gal-(1->4)-D-Glc + GDP-beta-L-fucose = beta-D-Gal-(1->4)-[alpha-L-Fuc-(1->3)]-beta-D-GlcNAc-(1->3)-beta-D-Gal-(1->4)-D-Glc + GDP + H(+) [RHEA:77187]
  alpha-N-glycoloylneuraminosyl-(2->3)-beta-D-galactosyl-(1->4)-N-acetyl-beta-D-glucosaminyl-(1->3)-beta-D-galactosyl-(1->4)-N-acetyl-beta-D-glucosaminyl-(1->3)-beta-D-galactosyl-(1->4)-beta-D-glucosyl-(1<->1')-ceramide + GDP-beta-L-fucose = alpha-N-glycoloylneuraminosyl-(2->3)-beta-D-galactosyl-(1->4)-N-acetyl-beta-D-glucosaminyl-(1->3)-beta-D-galactosyl-(1->4)-[alpha-L-fucosyl-(1->3)]-N-acetyl-beta-D-glucosaminyl-(1->3)-beta-D-galactosyl-(1->4)-beta-D-glucosyl-(1<->1')-ceramide + GDP + H(+) [RHEA:48388]
  alpha-D-galactosyl-(1->3)-beta-D-galactosyl-(1->4)-N-acetyl-beta-D-glucosaminyl-(1->3)-beta-D-galactosyl-(1->4)-beta-D-glucosyl-(1<->1')-ceramide + GDP-beta-L-fucose = a neolactoside IV(3)-alpha-Gal,III(3)-alpha-Fuc-nLc4Cer + GDP + H(+) [RHEA:48380]
Member: EGF-domain serine glucosyltransferase (EC 2.4.1.376); EGF-domain serine xylosyltransferase (EC 2.4.2.63). Genes: ENSMFAG00000018860.2 (A0A2K5WVB9), ENSMFAG00000045152.2 (A0A7N9CFS2)
  L-seryl-[EGF-like domain protein] + UDP-alpha-D-glucose = 3-O-(beta-D-glucosyl)-L-seryl-[EGF-like domain protein] + UDP + H(+) [RHEA:58116]
  L-seryl-[EGF-like domain protein] + UDP-alpha-D-xylose = 3-O-(beta-D-xylosyl)-L-seryl-[EGF-like domain protein] + UDP + H(+) [RHEA:62016]
Member. Genes: ENSMFAG00000043763.2 (A0A2K5VIE0), ENSMFAG00000034333.2 (A0A2K5WG54)
  N(4)-(alpha-D-Man-(1->2)-alpha-D-Man-(1->2)-alpha-D-Man-(1->3)-[alpha-D-Man-(1->2)-alpha-D-Man-(1->3)-[alpha-D-Man-(1->2)-alpha-D-Man-(1->6)]-alpha-D-Man-(1->6)]-beta-D-Man-(1->4)-beta-D-GlcNAc-(1->4)-beta-D-GlcNAc)-L-asparaginyl-[protein] (N-glucan mannose isomer 9A1,2,3B1,2,3) + UDP-alpha-D-glucose = N(4)-(alpha-D-Glc-(1->3)-alpha-D-Man-(1->2)-alpha-D-Man-(1->2)-alpha-D-Man-(1->3)-[alpha-D-Man-(1->2)-alpha-D-Man-(1->3)-[alpha-D-Man-(1->2)-alpha-D-Man-(1->6)]-alpha-D-Man-(1->6)]-beta-D-Man-(1->4)-beta-D-GlcNAc-(1->4)-beta-D-GlcNAc)-L-asparaginyl-[protein] + UDP + H(+) [RHEA:61304]
Member: EGF-domain serine xylosyltransferase (EC 2.4.2.63); EGF-domain serine glucosyltransferase (EC 2.4.1.376). Genes: ENSMFAG00000045152.2 (A0A2K5VRS9), ENSMFAG00000018860.2 (A0A7N9CSX1)
  L-seryl-[EGF-like domain protein] + UDP-alpha-D-xylose = 3-O-(beta-D-xylosyl)-L-seryl-[EGF-like domain protein] + UDP + H(+) [RHEA:62016]
  L-seryl-[EGF-like domain protein] + UDP-alpha-D-glucose = 3-O-(beta-D-glucosyl)-L-seryl-[EGF-like domain protein] + UDP + H(+) [RHEA:58116]
Member: peptide-O-fucosyltransferase (EC 2.4.1.221). Genes: I7GHN3, ENSMFAG00000000813.2 (A0A2K5UAV7), ENSMFAG00000003616.2 (A0A2K5WB41), ENSMFAG00000046316.2 (A0A2K5WTE3)
  L-seryl-[protein] + GDP-beta-L-fucose = 3-O-(alpha-L-fucosyl)-L-seryl-[protein] + GDP + H(+) [RHEA:63644]
  L-threonyl-[protein] + GDP-beta-L-fucose = 3-O-(alpha-L-fucosyl)-L-threonyl-[protein] + GDP + H(+) [RHEA:70491]
Member: peptide-O-fucosyltransferase (EC 2.4.1.221). Genes: ENSMFAG00000046316.2 (G7PGM9), I7G3R0, ENSMFAG00000000813.2 (A0A2K5UAV0), ENSMFAG00000034437.2 (A0A2K5WG99)
  L-threonyl-[protein] + GDP-beta-L-fucose = 3-O-(alpha-L-fucosyl)-L-threonyl-[protein] + GDP + H(+) [RHEA:70491]
  L-seryl-[protein] + GDP-beta-L-fucose = 3-O-(alpha-L-fucosyl)-L-seryl-[protein] + GDP + H(+) [RHEA:63644]
Member: polyprenal reductase (EC 1.3.1.94); 3-oxo-5alpha-steroid 4-dehydrogenase (NADP(+)) (EC 1.3.1.22). Genes: ENSMFAG00000034541.2 (A0A7N9D9P3)
  a di-trans,poly-cis-dolichal + NADP(+) = a di-trans,poly-cis-polyprenal + NADPH + H(+) [RHEA:80727]
  17beta-hydroxy-5alpha-androstan-3-one + NADP(+) = testosterone + NADPH + H(+) [RHEA:50820]
  a 3-oxo-5alpha-steroid + NADP(+) = a 3-oxo-Delta(4)-steroid + NADPH + H(+) [RHEA:54384]
Member: polyprenal reductase (EC 1.3.1.94); 3-oxo-5alpha-steroid 4-dehydrogenase (NADP(+)) (EC 1.3.1.22). Genes: ENSMFAG00000034541.2 (A0A2K5WDR0)
  a di-trans,poly-cis-dolichal + NADP(+) = a di-trans,poly-cis-polyprenal + NADPH + H(+) [RHEA:80727]
  17beta-hydroxy-5alpha-androstan-3-one + NADP(+) = testosterone + NADPH + H(+) [RHEA:50820]
  a 3-oxo-5alpha-steroid + NADP(+) = a 3-oxo-Delta(4)-steroid + NADPH + H(+) [RHEA:54384]
  androst-4-ene-3,17-dione + NADPH + H(+) = 5alpha-androstan-3,17-dione + NADP(+) [RHEA:50816]
Other members. Genes: A5LFX9, ENSMFAG00000014083.2 (G7NXN6), ENSMFAG00000029604.2 (G7P9T9), ENSMFAG00000041231.2 (G7PQQ2), ENSMFAG00000001803.2 (G7Q303), I7G463, I7GHM8, I7GJC4, Q4R8F8, Q9BGV0, Q9BGZ6, ENSMFAG00000001630.2 (A0A2K5TUR1), ENSMFAG00000002110.2 (A0A2K5TXV6), ENSMFAG00000040618.2 (A0A2K5U1W5), ENSMFAG00000036566.2 (A0A2K5U6U5), ENSMFAG00000004521.2 (A0A2K5UC21), ENSMFAG00000030858.2 (A0A2K5UST4), ENSMFAG00000031612.2 (A0A2K5UWR5), ENSMFAG00000033192.2 (A0A2K5V7A9), ENSMFAG00000044014.2 (A0A2K5VJL1), ENSMFAG00000042463.2 (A0A2K5W0N4), ENSMFAG00000036964.2 (A0A2K5W430), OSTC (A0A2K5WH47), ENSMFAG00000038030.2 (A0A2K5WKT3), ENSMFAG00000046185.2 (A0A2K5WSD2), ENSMFAG00000046285.2 (A0A2K5WST5), ENSMFAG00000039566.2 (A0A2K5X4U9), ENSMFAG00000003642.2 (A0A7N9CPT9), ENSMFAG00000002844.2 (A0A7N9DBM2)
